One subsystem of EMBL GEMs Sphingobacterium deserti ACCC 05744, a genome-scale metabolic model of Sphingobacterium deserti ACCC 05744: 26 reactions and 15 genes.
The model file names no subsystems; reactions are grouped by the subsystem or pathway that their identifiers have in BiGG, VMH, KEGG or MetaCyc, so a group may be only a fragment of its pathway.

1. L-alanyl-gamma-glutamate epimerase, EC 5.1.1.20
   L-alanine-D-glutamate <-> L-alanine-L-glutamate  (cytosol)
   Genes: WP_081939478.1

2. L-alanyl-gamma-L-glutamate peptidase, EC 3.4.13.18
   L-alanine-L-glutamate + H2O -> L-Alanine + L-Glutamate  (cytosol)
   Genes: WP_037501471.1

3. Murein D,D-endopeptidase (murein5px4p) (periplasm)
   H2O + Two disacharide linked murein units, pentapeptide crosslinked tetrapeptide (A2pm->D-ala) (middle of chain) -> Two linked disacharide pentapeptide and tetrapeptide murein units (uncrosslinked, middle of chain)  (periplasm)
   Genes: WP_052072495.1 or WP_081939385.1

4. Murein D,D-endopeptidase (murein4px4px4p) (periplasm)
   H2O + Three disacharide linked murein units (tetrapeptide crosslinked tetrapeptide (A2pm->D-ala) & tetrapeptide corsslinked tetrapeptide (A2pm->D-ala)) (middle of chain) -> Three disacharide linked murein units (tetrapeptide crosslinked tetrapeptide (A2pm->D-ala), one uncrosslinked tetrapaptide) (middle of chain)  (periplasm)
   Genes: WP_052072495.1 or WP_081939385.1

5. Murein lytic transglycosylase (murein4px4p4p) (periplasm)
   Three disacharide linked murein units (tetrapeptide crosslinked tetrapeptide (A2pm->D-ala), one uncrosslinked tetrapaptide) (middle of chain) -> N-Acetyl-D-glucosamine(anhydrous)N-Acetylmuramyl-tetrapeptide + Two disacharide linked murein units, tetrapeptide corsslinked tetrapeptide (A2pm->D-ala) (middle of chain)  (periplasm)
   Genes: WP_037499473.1

6. GlcNAc-anhMurNAc tetrapeptide transport in via proton symport (periplasm)
   N-Acetyl-D-glucosamine(anhydrous)N-Acetylmuramyl-tetrapeptide [periplasm] + H+ [periplasm] -> N-Acetyl-D-glucosamine(anhydrous)N-Acetylmuramyl-tetrapeptide [cytosol] + H+ [cytosol]

7. N-Acetyl-D-glucosamine(anhydrous)N-Acetylmuramyl-tetrapeptide amidase
   N-Acetyl-D-glucosamine(anhydrous)N-Acetylmuramyl-tetrapeptide + H2O -> L-alanine-D-glutamate-meso-2,6-diaminoheptanedioate-D-alanine + N-Acetyl-D-glucosamine(anhydrous)N-Acetylmuramic acid  (cytosol)
   Genes: WP_037499993.1 or WP_081939421.1

8. Tetrapeptide L,D-carboxypeptidase
   L-alanine-D-glutamate-meso-2,6-diaminoheptanedioate-D-alanine + H2O -> L-alanine-D-glutamate-meso-2,6-diaminoheptanedioate + D-Alanine  (cytosol)
   Genes: WP_037495992.1

9. UDP-N-acetylmuramate:L-alanyl-gamma-D-glutamyl-meso-diaminopimelate ligase
   L-alanine-D-glutamate-meso-2,6-diaminoheptanedioate + ATP + UDP-N-acetylmuramate -> ADP + H+ + Phosphate + UDP-N-acetylmuramoyl-L-alanyl-D-gamma-glutamyl-meso-2,6-diaminopimelate  (cytosol)
   Genes: WP_037494427.1

10. UDP-N-acetylmuramate:L-alanyl-gamma-D-glutamyl-meso-diaminopimelate-D-alanine ligase
   L-alanine-D-glutamate-meso-2,6-diaminoheptanedioate-D-alanine + ATP + UDP-N-acetylmuramate -> ADP + H+ + Phosphate + UDP-N-acetylmuramoyl-L-alanyl-D-gamma-glutamyl-meso-2,6-diaminopimelate-D-alanine  (cytosol)
   Genes: WP_037494427.1

11. UDP-N-acetylmuramoyl-L-alanyl-D-gamma-glutamyl-meso-2,6-diaminopimelate-D-alanine L,D-carboxypeptidase
   H2O + UDP-N-acetylmuramoyl-L-alanyl-D-gamma-glutamyl-meso-2,6-diaminopimelate-D-alanine -> D-Alanine + UDP-N-acetylmuramoyl-L-alanyl-D-gamma-glutamyl-meso-2,6-diaminopimelate  (cytosol)
   Genes: WP_037495992.1

12. N-Acetyl-D-glucosamine(anhydrous)N-Acetylmuramyl beta -1,4-N-acetylglucosaminidase
   N-Acetyl-D-glucosamine(anhydrous)N-Acetylmuramic acid + H2O -> N-Acetyl-D-glucosamine + 1,6-anhydrous-N-Acetylmuramate  (cytosol)

13. N-acetylglucosamine kinase, EC 2.7.1.59
   N-Acetyl-D-glucosamine + ATP -> N-Acetyl-D-glucosamine 6-phosphate + ADP + H+  (cytosol)

14. 1,6-anhydrous-N-Acetylmuramate kinase
   1,6-anhydrous-N-Acetylmuramate + ATP + H2O -> N-acetylmuramate 6-phosphate + ADP + H+  (cytosol)
   Genes: WP_037497333.1

15. N-Acetyl-D-glucosamine(anhydrous)N-Acetylmuramyl-tetrapeptide L,D-carboxypeptidase
   N-Acetyl-D-glucosamine(anhydrous)N-Acetylmuramyl-tetrapeptide + H2O -> D-Alanine + N-Acetyl-D-glucosamine(anhydrous)N-Acetylmuramyl-tripeptide  (cytosol)
   Genes: WP_037495992.1

16. N-Acetyl-D-glucosamine(anhydrous)N-Acetylmuramyl-tripeptide amidase
   N-Acetyl-D-glucosamine(anhydrous)N-Acetylmuramyl-tripeptide + H2O -> L-alanine-D-glutamate-meso-2,6-diaminoheptanedioate + N-Acetyl-D-glucosamine(anhydrous)N-Acetylmuramic acid  (cytosol)
   Genes: WP_037499993.1 or WP_081939421.1

17. N-Acetyl-D-glucosamine(anhydrous)N-Acetylmuramyl-tetrapeptide beta -1,4-N-acetylglucosaminidase
   N-Acetyl-D-glucosamine(anhydrous)N-Acetylmuramyl-tetrapeptide + H2O -> N-Acetyl-D-glucosamine + 1,6-anhydrous-N-Acetylmuramyl-tetrapeptide  (cytosol)

18. Anhydrous-N-Acetylmuramyl-tetrapeptide amidase
   1,6-anhydrous-N-Acetylmuramyl-tetrapeptide + H2O -> L-alanine-D-glutamate-meso-2,6-diaminoheptanedioate-D-alanine + 1,6-anhydrous-N-Acetylmuramate  (cytosol)
   Genes: WP_037499993.1 or WP_081939421.1

19. Anhydrous-N-Acetylmuramyl-tetrapeptide L,D-carboxypeptidase
   1,6-anhydrous-N-Acetylmuramyl-tetrapeptide + H2O -> D-Alanine + 1,6-anhydrous-N-Acetylmuramyl-tripeptide  (cytosol)
   Genes: WP_037495992.1

20. Anhydrous-N-Acetylmuramyl-tripeptide amidase
   1,6-anhydrous-N-Acetylmuramyl-tripeptide + H2O -> L-alanine-D-glutamate-meso-2,6-diaminoheptanedioate + 1,6-anhydrous-N-Acetylmuramate  (cytosol)
   Genes: WP_037499993.1 or WP_081939421.1

21. Murein D,D-endopeptidase (murein4px4p) (periplasm)
   H2O + Two disacharide linked murein units, tetrapeptide corsslinked tetrapeptide (A2pm->D-ala) (middle of chain) -> Two linked disacharide tetrapeptide murein units (uncrosslinked, middle of chain)  (periplasm)
   Genes: WP_052072495.1 or WP_081939385.1

22. Murein lytic transglycosylase (murein4p4p) (periplasm)
   Two linked disacharide tetrapeptide murein units (uncrosslinked, middle of chain) -> 2 N-Acetyl-D-glucosamine(anhydrous)N-Acetylmuramyl-tetrapeptide  (periplasm)
   Genes: WP_037499473.1

23. Murein L,D-endopeptidase (murein5px3p) (periplasm)
   H2O + Two disacharide linked murein units, pentapeptide corsslinked tripeptide (A2pm->A2pm) (middle of chain) -> Two linked disacharide pentapeptide and tripeptide murein units (uncrosslinked, middle of chain)  (periplasm)
   Genes: WP_037494822.1 or WP_037498429.1 or WP_037500208.1 or WP_037503477.1 or WP_052072578.1

24. Murein lytic transglycosylase (murein4p3p) (periplasm)
   Two linked disacharide tetrapeptide and tripeptide murein units (uncrosslinked, middle of chain) -> N-Acetyl-D-glucosamine(anhydrous)N-Acetylmuramyl-tripeptide + N-Acetyl-D-glucosamine(anhydrous)N-Acetylmuramyl-tetrapeptide  (periplasm)
   Genes: WP_037499473.1

25. GlcNAc-anhMurNAc tripeptide transport in via proton symport (periplasm)
   N-Acetyl-D-glucosamine(anhydrous)N-Acetylmuramyl-tripeptide [periplasm] + H+ [periplasm] -> N-Acetyl-D-glucosamine(anhydrous)N-Acetylmuramyl-tripeptide [cytosol] + H+ [cytosol]

26. Murein lytic transglycosylase (murein3p3p) (periplasm)
   Two linked disacharide tripeptide murein units (uncrosslinked, middle of chain) -> 2 N-Acetyl-D-glucosamine(anhydrous)N-Acetylmuramyl-tripeptide  (periplasm)
   Genes: WP_037499473.1

Genes: WP_037495992.1, WP_037499993.1, WP_081939421.1, WP_081939478.1, WP_037497333.1, WP_037501471.1, WP_052072495.1, WP_081939385.1, WP_037494822.1, WP_037498429.1, WP_037500208.1, WP_037503477.1, WP_052072578.1, WP_037499473.1, WP_037494427.1

Subsystem: Murein Recycling